Sec pathway in Weeksella virosa DSM 16922

Genome GCF_000189415.1 (Bacteroidota); 6 of 9 orthologous groups present.

- SecA, Preprotein translocase subunit SecA (COG0653): WEEVI_RS08675 (WP_013598769.1, 1110 aa)
- SecE, Preprotein translocase subunit SecE (COG0690): WEEVI_RS03685 (WP_013597832.1, 63 aa)
- SecY, Preprotein translocase subunit SecY (COG0201): WEEVI_RS07195 (WP_013598488.1, 455 aa)
- Srp, Signal recognition particle GTPase Srp/Ffh (COG0541): WEEVI_RS09050 (WP_013598837.1, 458 aa)
- FtsY, Signal recognition particle GTPase FtsY (COG0552): WEEVI_RS07600 (WP_013598569.1, 320 aa)
- YidC, Membrane protein insertase Oxa1/YidC/SpoIIIJ (COG0706): WEEVI_RS02935 (WP_013597692.1, 619 aa)
Not found in this genome: SecB (COG1952), SecG (COG1314), Oxa1 (COG1422)
